Organism: Jiella endophytica. Proteins placed by automatic annotation (unreviewed entries).

Sub-pathway: UDP-alpha-D-glucuronate from UDP-alpha-D-glucose
Step 1 of 1: UDP-glucose 6-dehydrogenase (EC 1.1.1.22). Genes: E3C22_00940 (A0A4Y8RH38)
  UDP-alpha-D-glucose + 2 NAD(+) + H2O = UDP-alpha-D-glucuronate + 2 NADH + 3 H(+) [RHEA:23596]

Pathway: UDP-alpha-D-glucuronate biosynthesis (nucleotide-sugar biosynthesis) in Jiella endophytica.
